Organism: Lotus japonicus
Source: MapMan bin assignment (PLAZA 5.0)

Genes assigned to this bin (3):
- Lj1g0027179
- Lj3g0006784
- Lj4g0003396

MapMan bin: Phytohormone action > brassinosteroid > perception and signal transduction > receptor complex > receptor protein kinase (BRI/BRL)
Identifier: 11.3.2.1.1
Parent bin: Phytohormone action > brassinosteroid > perception and signal transduction > receptor complex
